One subsystem of EMBL GEMs Bartonella apis BBC0122, a genome-scale metabolic model of Bartonella apis BBC0122: 3 reactions and 3 genes.
The model file names no subsystems; reactions are grouped by the subsystem or pathway that their identifiers have in BiGG, VMH, KEGG or MetaCyc, so a group may be only a fragment of its pathway.

- Flavin adenine dinucleotide oxidized + Glycerol 3-phosphate => Dihydroxyacetone phosphate + Flavin adenine dinucleotide reduced in the cytosol. Glycerol-3-phosphate dehydrogenase (FAD) (EC 1.1.99.5), encoded by WP_077990456.1.
- Myo-Inositol + Nicotinamide adenine dinucleotide => H+ + Nicotinamide adenine dinucleotide - reduced + 2-Inosose in the cytosol. Inositol 2-dehydrogenase (EC 1.1.1.18), encoded by WP_077993077.1.
- ATP + Phosphate + Pyruvate => AMP + H+ + Phosphoenolpyruvate + Diphosphate in the cytosol. Pyruvate,phosphate dikinase. (EC 2.7.9.1), encoded by WP_077991468.1.

Subsystem: Central Metabolism